A KEGG organism pathway
Organism: Humibacter sp. BT305 (Prokaryotes > Bacteria > Actinomycetota > Humibacter)
The steps and any description are KEGG's general ones. This genome's genes are matched to them by orthology.

## Reactions
- (1R,10aS)-1,4,10,10a-Tetrahydrophenazine-1-carboxylate => (10aS)-10,10a-Dihydrophenazine-1-carboxylate. (1R,10aS)-1,4,10,10a-Tetrahydrophenazine-1-carboxylate + Oxygen <=> (10aS)-10,10a-Dihydrophenazine-1-carboxylate + Hydrogen peroxide (R11491, EC 1.10.3.16). Catalysed by dihydrophenazinedicarboxylate synthase: DVJ78_04080.
- Chorismate => Anthranilate. Chorismate + L-Glutamine <=> Anthranilate + Pyruvate + L-Glutamate (R00986, EC 4.1.3.27). Catalysed by anthranilate synthase component I: DVJ78_11585.
- (1R,6R)-1,4,5,5a,6,9-Hexahydrophenazine-1,6-dicarboxylate => (1R,10aS)-1,4,10,10a-Tetrahydrophenazine-1,6-dicarboxylate. (1R,6R)-1,4,5,5a,6,9-Hexahydrophenazine-1,6-dicarboxylate + Oxygen <=> (1R,10aS)-1,4,10,10a-Tetrahydrophenazine-1,6-dicarboxylate + Hydrogen peroxide (R11489, EC 1.10.3.16). Catalysed by dihydrophenazinedicarboxylate synthase: DVJ78_04080.
- (1R,10aS)-1,4,10,10a-Tetrahydrophenazine-1,6-dicarboxylate => (5aS)-5,5a-Dihydrophenazine-1,6-dicarboxylate. (1R,10aS)-1,4,10,10a-Tetrahydrophenazine-1,6-dicarboxylate + Oxygen <=> (5aS)-5,5a-Dihydrophenazine-1,6-dicarboxylate + Hydrogen peroxide (R11490, EC 1.10.3.16). Catalysed by dihydrophenazinedicarboxylate synthase: DVJ78_04080.
- (1R)-1,4,5,10-Tetrahydrophenazine-1-carboxylate => 5,10-Dihydrophenazine-1-carboxylate. (1R)-1,4,5,10-Tetrahydrophenazine-1-carboxylate + Oxygen <=> 5,10-Dihydrophenazine-1-carboxylate + Hydrogen peroxide (R11492, EC 1.10.3.16). Catalysed by dihydrophenazinedicarboxylate synthase: DVJ78_04080.

The pathway described above: Phenazine biosynthesis - Humibacter sp. BT305
KEGG pathway hum00405
Class: Metabolism > Biosynthesis of other secondary metabolites
